Transport in Hymenobacter terrenus MIMtkLc17
Subsystem of EMBL GEMs Hymenobacter terrenus MIMtkLc17, a genome-scale metabolic model of Hymenobacter terrenus MIMtkLc17. It holds 57 reactions and 27 genes.
The model file names no subsystems; reactions are grouped by the subsystem or pathway that their identifiers have in BiGG, VMH, KEGG or MetaCyc, so a group may be only a fragment of its pathway.

- H+ [extracellular space] + 2-Phosphoglycolate [extracellular space] <-> 2-Phosphoglycolate [cytosol] + H+ [cytosol]. 2 Phosphoglycolate transport inout via proton symport, no gene assigned.
- 4-Hydroxy-L-threonine [extracellular space] <-> 4-Hydroxy-L-threonine [periplasm]. 4-hydroxy-L-threonine transport, encoded by WP_046243750.1.
- Adenosine [extracellular space] + H+ [extracellular space] -> Adenosine [cytosol] + H+ [cytosol]. Adenosine transport in via proton symport, encoded by WP_046244237.1.
- L-Arabinose [extracellular space] + H+ [extracellular space] <-> L-Arabinose [cytosol] + H+ [cytosol]. L-arabinose transport via proton symport, encoded by WP_046247171.1.
- L-Aspartate [extracellular space] + H+ [extracellular space] <-> L-Aspartate [cytosol] + H+ [cytosol]. L aspartate reversible transport via proton symport, encoded by WP_046242942.1.
- ATP [cytosol] + H2O [cytosol] + Butanesulfonate [extracellular space] -> ADP [cytosol] + H+ [cytosol] + Phosphate [cytosol] + Butanesulfonate [cytosol]. Butanesulfonate transport via ABC system, no gene assigned.
- Cadmium [cytosol] + H+ [extracellular space] + Potassium [extracellular space] -> H+ [cytosol] + Potassium [cytosol] + Cadmium [extracellular space]. Cadminum transport out via antiport, encoded by WP_046244351.1.
- ATP [cytosol] + H2O [cytosol] + Choline [extracellular space] -> ADP [cytosol] + Choline [cytosol] + H+ [cytosol] + Phosphate [cytosol]. Choline transport via ABC system, no gene assigned.
- Citrate [extracellular space] + H+ [extracellular space] + Nickel [extracellular space] -> Citrate [cytosol] + H+ [cytosol] + Nickel [cytosol]. Citrate transport in via Ni complex, no gene assigned.
- Co2+ [cytosol] <-> Co2+ [extracellular space]. Cobalt (Co+2) transport via diffusion (extracellular to cytoplasm), encoded by WP_082115798.1.
- ATP [cytosol] + Cu2+ [cytosol] + H2O [cytosol] -> ADP [cytosol] + H+ [cytosol] + Phosphate [cytosol] + Cu2+ [extracellular space]. Copper export via ATPase (EC 3.6.3.4), encoded by WP_046242564.1.
- Cytidine [extracellular space] + H+ [extracellular space] -> Cytidine [cytosol] + H+ [cytosol]. Cytidine transport in via proton symport, encoded by WP_046244237.1.
- H+ [extracellular space] + Diacetyl [cytosol] -> H+ [cytosol] + Diacetyl [extracellular space]. Diacetyl transport out via proton antiport, no gene assigned.
- ATP [cytosol] + H2O [cytosol] + Cys-Gly [extracellular space] -> ADP [cytosol] + Cys-Gly [cytosol] + H+ [cytosol] + Phosphate [cytosol]. Dipeptide transport via ABC system  cgly, encoded by WP_046246039.1 and WP_052732898.1 and WP_072052994.1 and WP_082116040.1.
- Ethanolamine [extracellular space] + H+ [extracellular space] -> Ethanolamine [cytosol] + H+ [cytosol]. Ethanolamine transport inout via proton symport, encoded by WP_046243279.1.
- ATP [cytosol] + H2O [cytosol] + Ethanesulfonate [extracellular space] -> ADP [cytosol] + H+ [cytosol] + Phosphate [cytosol] + Ethanesulfonate [cytosol]. Ethanesulfonate transport via ABC system, no gene assigned.
- ATP [cytosol] + H2O [cytosol] + Fe2+ [extracellular space] -> ADP [cytosol] + Fe2+ [cytosol] + H+ [cytosol] + Phosphate [cytosol]. Iron (II) transport via ABC system, encoded by WP_046244087.1.
- D-Fructose [periplasm] + H+ [periplasm] -> D-Fructose [cytosol] + H+ [cytosol]. D-fructose transport in via proton symport (periplasm), encoded by WP_052732466.1.
- Fumarate [extracellular space] + H+ [extracellular space] <-> Fumarate [cytosol] + H+ [cytosol]. Fumarate reversible transport via symport, encoded by WP_082116314.1.
- D-Galactose [extracellular space] + H+ [extracellular space] -> D-Galactose [cytosol] + H+ [cytosol]. D galactose transport in via proton symport, encoded by WP_046243301.1 or WP_046247171.1.
- D-Galacturonate [extracellular space] + H+ [extracellular space] <-> D-Galacturonate [cytosol] + H+ [cytosol]. D-galacturonate transport via proton symport, reversible, encoded by WP_046246143.1.
- D-Glucuronate [extracellular space] + H+ [extracellular space] <-> D-Glucuronate [cytosol] + H+ [cytosol]. D-glucuronate transport via proton symport, reversible, encoded by WP_046246143.1.
- ATP [cytosol] + H2O [cytosol] + Beta-1,3/1,4-glucan (Barley, n=6, Glc beta1->3,4 Glc) [extracellular space] -> ADP [cytosol] + H+ [cytosol] + Phosphate [cytosol] + Beta-1,3/1,4-glucan (Barley, n=6, Glc beta1->3,4 Glc) [cytosol]. Glucan transport via ATP transporter, no gene assigned.
- ATP [cytosol] + H2O [cytosol] + Beta-1,3/1,4-glucan (Barley, n=4, Glc beta1->3,4 Glc) [extracellular space] -> ADP [cytosol] + H+ [cytosol] + Phosphate [cytosol] + Beta-1,3/1,4-glucan (Barley, n=4, Glc beta1->3,4 Glc) [cytosol]. Glucan transport via ATP transporter, no gene assigned.
- L-Glutamate [extracellular space] + H+ [extracellular space] <-> L-Glutamate [cytosol] + H+ [cytosol]. L glutamate transport via proton symport  reversible, encoded by WP_046242942.1.
- L-Glutamate [extracellular space] + Sodium [extracellular space] -> L-Glutamate [cytosol] + Sodium [cytosol]. Na+/glutamate symport, encoded by WP_046242942.1.
- Glycine betaine [extracellular space] + H+ [extracellular space] <-> Glycine betaine [cytosol] + H+ [cytosol]. Glycine betaine transport via proton symport, reversible, no gene assigned.
- H+ [periplasm] + Hexadecanoate (n-C16:0) [periplasm] -> H+ [cytosol] + Hexadecanoate (n-C16:0) [cytosol]. Hexadecanoate transport via proton symport, encoded by WP_046244336.1.
- ATP [cytosol] + H2O [cytosol] + Hexanesulfonate [extracellular space] -> ADP [cytosol] + H+ [cytosol] + Phosphate [cytosol] + Hexanesulfonate [cytosol]. Hexanesulfonate transport via ABC system, no gene assigned.
- H+ [extracellular space] + Inosine [extracellular space] -> H+ [cytosol] + Inosine [cytosol]. Inosine transport in via proton symport, encoded by WP_046244237.1.
- ATP [cytosol] + H2O [cytosol] + Isethionate [extracellular space] -> ADP [cytosol] + H+ [cytosol] + Phosphate [cytosol] + Isethionate [cytosol]. Isethionate transport via ABC system, no gene assigned.
- ATP [cytosol] + H2O [cytosol] + Potassium [extracellular space] -> ADP [cytosol] + H+ [cytosol] + Potassium [cytosol] + Phosphate [cytosol]. Potassium ABC transporter (EC 3.6.3.12), encoded by WP_046246069.1 and WP_046246070.1 and WP_046246071.1.
- Potassium [extracellular space] -> Potassium [cytosol]. Potassium transport via uniport (facilitated diffusion), encoded by WP_052733004.1.
- Phosphoenolpyruvate [cytosol] + Lactose [extracellular space] -> Pyruvate [cytosol] + Lactose-6-phosphate [cytosol]. Lactose transport via PEP:Pyr PTS, no gene assigned.
- ATP [cytosol] + H2O [cytosol] + Laminaribiose [extracellular space] -> ADP [cytosol] + H+ [cytosol] + Phosphate [cytosol] + Laminaribiose [cytosol]. Laminoribiose transport via ABC-transporter, no gene assigned.
- H+ [extracellular space] + L-Malate [extracellular space] <-> H+ [cytosol] + L-Malate [cytosol]. L malate reversible transport via proton symport, encoded by WP_082116314.1.
- ATP [cytosol] + H2O [cytosol] + Maltoheptaose [extracellular space] -> ADP [cytosol] + H+ [cytosol] + Maltoheptaose [cytosol] + Phosphate [cytosol]. MALTHPabc, no gene assigned.
- H+ [extracellular space] + D-Mannose 1-phosphate [extracellular space] <-> H+ [cytosol] + D-Mannose 1-phosphate [cytosol]. MAN1P transport inout via proton symport, no gene assigned.
- ATP [cytosol] + H2O [cytosol] + Mannotetraose [extracellular space] -> ADP [cytosol] + H+ [cytosol] + Phosphate [cytosol] + Mannotetraose [cytosol]. Mannotetraose transport via ABC transporter, no gene assigned.
- Magnesium [extracellular space] -> Magnesium [cytosol]. Magnesium transport in/out via permease (no H+), encoded by WP_046244001.1 or WP_082115798.1.
- H+ [extracellular space] + Mn2+ [extracellular space] -> H+ [cytosol] + Mn2+ [cytosol]. Manganese transport in via proton symport, encoded by WP_046247268.1.
- H+ [periplasm] + Undecaprenyl diphosphate galactose-rhamnose-mannose-abequose-acetyl [cytosol] -> H+ [cytosol] + Undecaprenyl diphosphate galactose-rhamnose-mannose-abequose-acetyl [periplasm]. O-antigen unit (O5) translocase, no gene assigned.
- Undecaprenyl diphosphate galactose-rhamnose-mannose-abequose-acetyl [periplasm] -> Undecaprenyl diphosphate galactose-rhamnose-mannose-abequose-acetyl [extracellular space]. O-antigen unit (O5) translocase, no gene assigned.
- 3 Sodium [extracellular space] + Phosphate [extracellular space] -> 3 Sodium [cytosol] + Phosphate [cytosol]. Phosphate transport in/out via three Na+ symporter, encoded by WP_046245762.1.
- H+ [extracellular space] + Raffinose [extracellular space] -> H+ [cytosol] + Raffinose [cytosol]. Raffinose transport in via proton symport, no gene assigned.
- H+ [extracellular space] + Shikimate [extracellular space] <-> H+ [cytosol] + Shikimate [cytosol]. SKMt2, encoded by WP_082115775.1.
- ATP [cytosol] + H2O [cytosol] + Spermidine [extracellular space] -> ADP [cytosol] + H+ [cytosol] + Phosphate [cytosol] + Spermidine [cytosol]. Spermidine transport via ABC system (EC 3.6.3.31), no gene assigned.
- Sulfur [extracellular space] <-> Sulfur [cytosol]. Sulfur diffusion, spontaneous (no gene).
- ATP [cytosol] + H2O [cytosol] + Sulfoacetate [extracellular space] -> ADP [cytosol] + H+ [cytosol] + Phosphate [cytosol] + Sulfoacetate [cytosol]. Sulfoacetate transport via ABC system, no gene assigned.
- H+ [extracellular space] + Thymidine [extracellular space] -> H+ [cytosol] + Thymidine [cytosol]. Thymidine transport in via proton symport, encoded by WP_046244237.1.
- H+ [extracellular space] + Urate [extracellular space] <-> H+ [cytosol] + Urate [cytosol]. Urate permease, no gene assigned.
- ATP [cytosol] + H2O [cytosol] + Xylotriose [extracellular space] -> ADP [cytosol] + H+ [cytosol] + Phosphate [cytosol] + Xylotriose [cytosol]. Xylotriose ABC transport, no gene assigned.
- ATP [cytosol] + H2O [cytosol] + Xylan (4 backbone units, 1 glcur side chain) [extracellular space] -> ADP [cytosol] + H+ [cytosol] + Phosphate [cytosol] + Xylan (4 backbone units, 1 glcur side chain) [cytosol]. Oligo-xylan ABC transport, no gene assigned.
- ATP [cytosol] + H2O [cytosol] + Xylobiose [extracellular space] -> ADP [cytosol] + H+ [cytosol] + Phosphate [cytosol] + Xylobiose [cytosol]. Xylobiose ABC transport, no gene assigned.
- H+ [extracellular space] + D-Xylose [extracellular space] -> H+ [cytosol] + D-Xylose [cytosol]. D-xylose transport in via proton symport, encoded by WP_046243487.1 or WP_046247171.1.
- Citrate [extracellular space] + H+ [extracellular space] + Zinc [extracellular space] -> Citrate [cytosol] + H+ [cytosol] + Zinc [cytosol]. Citrate transport in via Zn complex, no gene assigned.
- Zinc [cytosol] + H+ [extracellular space] + Potassium [extracellular space] -> H+ [cytosol] + Potassium [cytosol] + Zinc [extracellular space]. Zinc transport out via antiport, encoded by WP_046244351.1.

Genes: WP_046243750.1, WP_046244237.1, WP_046247171.1, WP_046242942.1, WP_046244351.1, WP_082115798.1, WP_046242564.1, WP_046246039.1, WP_052732898.1, WP_072052994.1, WP_082116040.1, WP_046243279.1, WP_046244087.1, WP_052732466.1, WP_082116314.1, WP_046243301.1, WP_046246143.1, WP_046244336.1, WP_046246069.1, WP_046246070.1, WP_046246071.1, WP_052733004.1, WP_046244001.1, WP_046247268.1, WP_046245762.1, WP_082115775.1, WP_046243487.1